Organism: Mus musculus (translated from human by orthology)
Evidence: text mining, prediction, high-throughput screens or automatic expansion of pathway diagrams; not curated as such by hand

Text-mined or predicted regulation:
- Rps6ka3 (Ribosomal protein S6 kinase alpha-3) acts on [this gene product] [NetworKIN; PMID 17570479]
- Myod1 (Myoblast determination protein 1) induces transcription of [this gene product] [ExTRI; PMID 21305318]
- Myog (Myogenin) induces transcription of [this gene product] [ExTRI; PMID 21305318]
- Transcription factors without a cited paper, each regulates transcription of [this gene product]: Ctcf, Egr1, Hnf4a [PAZAR, DoRothEA confidence D]; Nr3c1 [ENCODE-proximal]
- Phosphorylation at Ser157 by Rps6ka3 [KEA; PMID 17570479]

Target: Tcap
Identifier: O70548
Protein name: Telethonin